A KEGG organism pathway
Organism: Pterocles gutturalis (yellow-throated sandgrouse) (Eukaryotes > Animals > Birds > other Neoaves)
Projected from a reference pathway through KEGG orthologs, so not all of it need apply to this organism.

Reactions
  Nicotinate D-ribonucleotide <=> Deamino-NAD+. ATP + Nicotinate D-ribonucleotide <=> Diphosphate + Deamino-NAD+ (R03005, EC 2.7.7.1, 2.7.7.18). Catalysed by nicotinamide mononucleotide adenylyltransferase: NMNAT1 (104458041), NMNAT2 (104463079), 104470644.
  Deamino-NAD+ => NAD+. ATP + Deamino-NAD+ + L-Glutamine + H2O <=> AMP + Diphosphate + NAD+ + L-Glutamate (R00257, EC 6.3.5.1). Catalysed by NAD+ synthase (glutamine-hydrolysing): NADSYN1 (104458151).
  Nicotinate D-ribonucleotide <=> Nicotinate. Nicotinate D-ribonucleotide + Diphosphate + ADP + Orthophosphate <=> Nicotinate + 5-Phospho-alpha-D-ribose 1-diphosphate + ATP + H2O + H+ (R01724, EC 6.3.4.21). Catalysed by nicotinate phosphoribosyltransferase: NAPRT (104460996).
  Nicotinate D-ribonucleotide => Nicotinate D-ribonucleoside. Nicotinate D-ribonucleotide + H2O <=> Nicotinate D-ribonucleoside + Orthophosphate (R03346, EC 3.1.3.5). Catalysed by 5'-nucleotidase: NT5C (104458120), 104461021, 104461894, NT5C2 (104463223), NT5M (104469185), NT5C1A (104470457); 5'-nucleotidase: NT5E (104470937).
  Nicotinate D-ribonucleoside <=> Nicotinate. Nicotinate D-ribonucleoside + Orthophosphate <=> Nicotinate + alpha-D-Ribose 1-phosphate + H+ (R02295, EC 2.4.2.1). Catalysed by purine-nucleoside phosphorylase: PNP (104471542).
  Nicotinate D-ribonucleoside => Nicotinate D-ribonucleotide. Nicotinate D-ribonucleotide + ADP <=> Nicotinate D-ribonucleoside + ATP (R03347, EC 2.7.1.173). Catalysed by nicotinamide/nicotinate riboside kinase: NMRK2 (104458112), 104459639, NMRK1 (104459665).
  Deamino-NAD+ => Nicotinate D-ribonucleotide. Deamino-NAD+ + H2O <=> AMP + Nicotinate D-ribonucleotide (R03004, EC 3.6.1.22, 3.6.1.9). Catalysed by ectonucleotide pyrophosphatase/phosphodiesterase family member 1/3: ENPP3 (104462832), ENPP1 (104472345); NAD+ diphosphatase: NUDT12 (104457409), NUDT13 (104471297).
  NAD+ => Nicotinamide. NAD+ + H2O <=> Nicotinamide + ADP-ribose (R00102, EC 3.2.2.6). Catalysed by ADP-ribosyl cyclase 1: CD38 (104458293); ADP-ribosyl cyclase 2: BST1 (104461953); NAD(+) hydrolase SARM1: SARM1 (104464210).
  Nicotinamide => 1-Methylnicotinamide. S-Adenosyl-L-methionine + Nicotinamide + H+ <=> S-Adenosyl-L-homocysteine + 1-Methylnicotinamide (R01269, EC 2.1.1.1). Catalysed by nicotinamide N-methyltransferase: NNMT (104461888).
  1-Methylnicotinamide => N1-Methyl-4-pyridone-5-carboxamide. 1-Methylnicotinamide + Oxygen + H2O <=> N1-Methyl-4-pyridone-5-carboxamide + Hydrogen peroxide + H+ (R04085, EC 1.2.3.1). Catalysed by aldehyde oxidase: 104458228, AOX1 (104461397).
  1-Methylnicotinamide => N1-Methyl-2-pyridone-5-carboxamide. 1-Methylnicotinamide + Oxygen + H2O <=> N1-Methyl-2-pyridone-5-carboxamide + Hydrogen peroxide + H+ (R08408, EC 1.2.3.1). Catalysed by aldehyde oxidase: 104458228, AOX1.
  NAD+ => Nicotinamide D-ribonucleotide. NAD+ + H2O <=> AMP + Nicotinamide D-ribonucleotide (R00103, EC 3.6.1.22, 3.6.1.9). Catalysed by ectonucleotide pyrophosphatase/phosphodiesterase family member 1/3: ENPP3, ENPP1; NAD+ diphosphatase: NUDT12, NUDT13.
  Nicotinamide D-ribonucleotide <=> NAD+. ATP + Nicotinamide D-ribonucleotide <=> Diphosphate + NAD+ (R00137, EC 2.7.7.1, 2.7.7.18). Catalysed by nicotinamide mononucleotide adenylyltransferase: NMNAT1, NMNAT2, 104470644.
  NAD+ => NADP+. ATP + NAD+ <=> ADP + NADP+ (R00104, EC 2.7.1.23). Catalysed by NAD+ kinase: NADK2 (104458400), NADK (104458586).
  NADP+ => Nicotinamide. NADP+ + Nicotinate <=> Nicotinamide + Nicotinic acid adenine dinucleotide phosphate (R00119, EC 2.4.99.20). Catalysed by ADP-ribosyl cyclase 1: CD38; ADP-ribosyl cyclase 2: BST1.
  NAD+ => Nicotinamide. NAD+ + Histone N6-acetyl-L-lysine + H2O <=> Nicotinamide + Histone-L-lysine + O-Acetyl-ADP-ribose + H+ (R10633, EC 2.3.1.286). Catalysed by NAD-dependent protein deacetylase sirtuin 1: SIRT1 (104468886); NAD-dependent protein deacetylase sirtuin 3: SIRT3 (104459668); NAD-dependent protein deacetylase/lipoamidase sirtuin 4: SIRT4 (104459865); NAD-dependent protein deacetylase sirtuin 5: SIRT5 (104466571); NAD-dependent protein deacetylase sirtuin 7: SIRT7 (104469174).
  NAD+ => Nicotinamide. NAD+ + Protein N6-acetyl-L-lysine + H2O <=> Nicotinamide + Protein lysine + O-Acetyl-ADP-ribose + H+ (R10634, EC 2.3.1.286). Catalysed by NAD-dependent protein deacetylase sirtuin 1: SIRT1; NAD-dependent protein deacetylase sirtuin 3: SIRT3; NAD-dependent protein deacetylase/lipoamidase sirtuin 4: SIRT4; NAD-dependent protein deacetylase sirtuin 5: SIRT5; NAD-dependent protein deacetylase sirtuin 7: SIRT7.
  NAD+ <=> NADP+. NADPH + NAD+ + H+ <=> NADP+ + NADH + H+ (R13176, EC 7.1.1.1). Catalysed by proton-translocating NAD(P)+ transhydrogenase: 104466861.
  Nicotinamide D-ribonucleotide <=> Nicotinamide. Nicotinamide D-ribonucleotide + Diphosphate <=> Nicotinamide + 5-Phospho-alpha-D-ribose 1-diphosphate (R01271, EC 2.4.2.12). Catalysed by nicotinamide phosphoribosyltransferase: NAMPT (104468081).
  Nicotinamide D-ribonucleotide => Nicotinamide-beta-riboside. Nicotinamide D-ribonucleotide + H2O <=> Nicotinamide-beta-riboside + Orthophosphate (R02323, EC 3.1.3.5). Catalysed by 5'-nucleotidase: NT5C, 104461021, 104461894, NT5C2, NT5M, NT5C1A; 5'-nucleotidase: NT5E.
  Nicotinamide-beta-riboside <=> Nicotinamide. Nicotinamide-beta-riboside + Orthophosphate <=> Nicotinamide + alpha-D-Ribose 1-phosphate (R02294, EC 2.4.2.1). Catalysed by purine-nucleoside phosphorylase: PNP.
  Nicotinamide-beta-riboside => Nicotinamide D-ribonucleotide. ATP + Nicotinamide-beta-riboside <=> ADP + Nicotinamide D-ribonucleotide (R02324, EC 2.7.1.22). Catalysed by nicotinamide/nicotinate riboside kinase: NMRK2, 104459639, NMRK1.

Name of this pathway: Nicotinate and nicotinamide metabolism - Pterocles gutturalis (yellow-throated sandgrouse)
KEGG pathway pguu00760
Class: Metabolism > Metabolism of cofactors and vitamins
